EMBL GEMs Pseudooceanicola flagellatus CGMCC 1 12644: Transport
Organism: Pseudooceanicola flagellatus CGMCC 1 12644
58 reactions and 84 genes.
The model file names no subsystems; reactions are grouped by the subsystem or pathway that their identifiers have in BiGG, VMH, KEGG or MetaCyc, so a group may be only a fragment of its pathway.

reaction | equation | compartment | EC | gene rule | PMID
2PGLYCt6: 2 Phosphoglycolate transport inout via proton symport | H+ [extracellular space] + 2-Phosphoglycolate [extracellular space] <-> 2-Phosphoglycolate [cytosol] + H+ [cytosol] | several | - | - | -
3AMPt6: 3  AMP transport inout via proton symport | 3'-AMP [extracellular space] + H+ [extracellular space] <-> H+ [cytosol] + 3'-AMP [cytosol] | several | - | - | -
3CMPt6: 3  CMP transport in via proton symport | 3'-cmp [extracellular space] + H+ [extracellular space] <-> H+ [cytosol] + 3'-cmp [cytosol] | several | - | - | -
3GMPt6: Guanosine 3  phsophate transport inout via proton symport | 3'-GMP [extracellular space] + H+ [extracellular space] <-> H+ [cytosol] + 3'-GMP [cytosol] | several | - | - | -
3UMPt6: 3  UMP transport in via proton symport | 3'-UMP [extracellular space] + H+ [extracellular space] <-> H+ [cytosol] + 3'-UMP [cytosol] | several | - | - | -
5MTRt2: 5 Methylthio D ribose transport inout via proton symport | 5-Methylthio-D-ribose [extracellular space] + H+ [extracellular space] <-> 5-Methylthio-D-ribose [cytosol] + H+ [cytosol] | several | - | - | -
ALAabc: L-alanine transport via ABC system | ATP [cytosol] + H2O [cytosol] + L-Alanine [extracellular space] -> ADP [cytosol] + L-Alanine [cytosol] + H+ [cytosol] + Phosphate [cytosol] | several | - | WP_084350012.1 and WP_084351691.1 and WP_084353065.1 and WP_084354862.1 and WP_084355095.1 | -
ARBt2r: L-arabinose transport via proton symport | L-Arabinose [extracellular space] + H+ [extracellular space] <-> L-Arabinose [cytosol] + H+ [cytosol] | several | - | WP_084349868.1 | -
CD2t4: Cadminum transport out via antiport | Cadmium [cytosol] + H+ [extracellular space] + Potassium [extracellular space] -> H+ [cytosol] + Potassium [cytosol] + Cadmium [extracellular space] | several | - | - | -
CHOLSabc_1: Choline sulfate transport in via ABC system | ATP [cytosol] + H2O [cytosol] + Choline sulfate [extracellular space] -> ADP [cytosol] + H+ [cytosol] + Phosphate [cytosol] + Choline sulfate [cytosol] | several | - | - | -
CITt12: Citrate transport in via Ni complex | Citrate [extracellular space] + H+ [extracellular space] + Nickel [extracellular space] -> Citrate [cytosol] + H+ [cytosol] + Nickel [cytosol] | several | - | - | -
DACTt3: Diacetyl transport out via proton antiport | H+ [extracellular space] + Diacetyl [cytosol] -> H+ [cytosol] + Diacetyl [extracellular space] | several | - | - | -
DALAt2r: D-alanine transport via proton symport | D-Alanine [extracellular space] + H+ [extracellular space] <-> D-Alanine [cytosol] + H+ [cytosol] | several | - | WP_084351149.1 | -
DEXTRINt2: Dextrin transport in via proton symport | H+ [extracellular space] + Dextrin [extracellular space] -> H+ [cytosol] + Dextrin [cytosol] | several | - | - | -
DHAt: Dihydroxyacetone transport via facilitated diffusion | Dihydroxyacetone [extracellular space] <-> Dihydroxyacetone [cytosol] | several | - | - | -
DSERt2: D-serine transport via proton symport | H+ [extracellular space] + D-Serine [extracellular space] <-> H+ [cytosol] + D-Serine [cytosol] | several | - | WP_084351149.1 | -
ETHAt6: Ethanolamine transport inout via proton symport | Ethanolamine [extracellular space] + H+ [extracellular space] -> Ethanolamine [cytosol] + H+ [cytosol] | several | - | WP_084353739.1 | -
FE2abc: Iron (II) transport via ABC system | ATP [cytosol] + H2O [cytosol] + Fe2+ [extracellular space] -> ADP [cytosol] + Fe2+ [cytosol] + H+ [cytosol] + Phosphate [cytosol] | several | - | WP_084350088.1 or (WP_084349992.1 and WP_084352340.1 and WP_084354925.1) | -
FRUpts: D-fructose transport via PEP:Pyr PTS | Phosphoenolpyruvate [cytosol] + D-Fructose [extracellular space] -> D-Fructose 1-phosphate [cytosol] + Pyruvate [cytosol] | several | - | WP_084352878.1 | -
GALCTNt2r: D-galactonate transport via proton symport, reversible | D-Galactonate [extracellular space] + H+ [extracellular space] <-> D-Galactonate [cytosol] + H+ [cytosol] | several | - | - | -
GALCTRt2: Galactarate transport in via proton symport | H+ [extracellular space] + D Galactarate [extracellular space] -> H+ [cytosol] + D Galactarate [cytosol] | several | - | - | -
GLCabc: D-glucose transport via ABC system | ATP [cytosol] + H2O [cytosol] + D-Glucose [extracellular space] -> ADP [cytosol] + D-Glucose [cytosol] + H+ [cytosol] + Phosphate [cytosol] | several | 3.6.3.17 | WP_084350070.1 and WP_084350844.1 and WP_084354640.1 | -
GLYabcpp: Glycine transport via ABC system | ATP [cytosol] + H2O [cytosol] + Glycine [periplasm] -> ADP [cytosol] + Glycine [cytosol] + H+ [cytosol] + Phosphate [cytosol] | several | - | (WP_084354890.1 and WP_084354891.1 and WP_084354892.1 and WP_084354893.1) or (WP_084350012.1 and WP_084350015.1 and WP_084350016.1 and WP_084350017.1 and WP_084350018.1) | -
GLYBabc: Glycine betaine transport via ABC system | ATP [cytosol] + H2O [cytosol] + Glycine betaine [extracellular space] -> ADP [cytosol] + Glycine betaine [cytosol] + H+ [cytosol] + Phosphate [cytosol] | several | - | WP_084352759.1 and WP_084352760.1 and WP_084352761.1 | -
GLYBt2r: Glycine betaine transport via proton symport, reversible | Glycine betaine [extracellular space] + H+ [extracellular space] <-> Glycine betaine [cytosol] + H+ [cytosol] | several | - | WP_084352529.1 or WP_084352632.1 or WP_084353186.1 | -
GLYC3Pabc: Sn-Glycerol 3-phosphate transport via ABC system | ATP [cytosol] + H2O [cytosol] + Glycerol 3-phosphate [extracellular space] -> ADP [cytosol] + Glycerol 3-phosphate [cytosol] + H+ [cytosol] + Phosphate [cytosol] | several | 3.6.3.20 | (WP_084350237.1 and WP_084350852.1 and WP_084353115.1) or (WP_084350153.1 and WP_084350154.1 and WP_084350156.1 and WP_084350319.1) | -
HEXSabc: Hexanesulfonate transport via ABC system | ATP [cytosol] + H2O [cytosol] + Hexanesulfonate [extracellular space] -> ADP [cytosol] + H+ [cytosol] + Phosphate [cytosol] + Hexanesulfonate [cytosol] | several | - | - | -
HGt: Mercury transport | Hg2+ [extracellular space] <-> Hg2+ [cytosol] | several | - | - | -
ILEabc: L-isoleucine transport via ABC system | ATP [cytosol] + H2O [cytosol] + L-Isoleucine [extracellular space] -> ADP [cytosol] + H+ [cytosol] + L-Isoleucine [cytosol] + Phosphate [cytosol] | several | - | WP_084350012.1 and WP_084351691.1 and WP_084353065.1 and WP_084354862.1 and WP_084355095.1 | -
LEUabc: L-leucine transport via ABC system | ATP [cytosol] + H2O [cytosol] + L-Leucine [extracellular space] -> ADP [cytosol] + H+ [cytosol] + L-Leucine [cytosol] + Phosphate [cytosol] | several | - | (WP_084350012.1 and WP_084350131.1 and WP_084353065.1 and WP_084354862.1 and WP_084355095.1) or (WP_084350012.1 and WP_084351691.1 and WP_084353065.1 and WP_084354862.1 and WP_084355095.1) | -
LYSt3r: L lysine transport out via proton antiport reversible | L-Lysine [cytosol] + H+ [extracellular space] -> H+ [cytosol] + L-Lysine [extracellular space] | several | - | WP_084349801.1 | -
MALTabc: Maltose transport via ABC system | ATP [cytosol] + H2O [cytosol] + Maltose [extracellular space] -> ADP [cytosol] + H+ [cytosol] + Maltose [cytosol] + Phosphate [cytosol] | several | 3.6.3.19 | WP_084350070.1 and WP_084350844.1 and WP_084354640.1 | -
MALTHPabc | ATP [cytosol] + H2O [cytosol] + Maltoheptaose [extracellular space] -> ADP [cytosol] + H+ [cytosol] + Maltoheptaose [cytosol] + Phosphate [cytosol] | several | - | WP_084350070.1 and WP_084350844.1 and WP_084354640.1 | -
MGt5: Magnesium transport in/out via permease (no H+) | Magnesium [extracellular space] -> Magnesium [cytosol] | several | - | WP_084352599.1 or WP_084353697.1 | -
MNabc: Manganese transport via ABC system | ATP [cytosol] + H2O [cytosol] + Mn2+ [extracellular space] -> ADP [cytosol] + H+ [cytosol] + Mn2+ [cytosol] + Phosphate [cytosol] | several | 3.6.3.35 | WP_084350714.1 and WP_084350716.1 and WP_084350718.1 and WP_084351151.1 | -
NH4tpp_1: Ammonia ireversible transport (periplasm) | H+ [periplasm] + Ammonium [periplasm] -> H+ [cytosol] + Ammonium [cytosol] | several | - | WP_084351285.1 | -
OAO5t3pp: O-antigen unit (O5) translocase | H+ [periplasm] + Undecaprenyl diphosphate galactose-rhamnose-mannose-abequose-acetyl [cytosol] -> H+ [cytosol] + Undecaprenyl diphosphate galactose-rhamnose-mannose-abequose-acetyl [periplasm] | several | - | - | -
OAO5t3ex: O-antigen unit (O5) translocase | Undecaprenyl diphosphate galactose-rhamnose-mannose-abequose-acetyl [periplasm] -> Undecaprenyl diphosphate galactose-rhamnose-mannose-abequose-acetyl [extracellular space] | several | - | - | -
ORNt2: Ornithine transport in via proton symport | H+ [extracellular space] + L Ornithine [extracellular space] -> H+ [cytosol] + L Ornithine [cytosol] | several | - | WP_084354882.1 | -
PIabc: Phosphate transport via ABC system | ATP [cytosol] + H2O [cytosol] + Phosphate [extracellular space] -> ADP [cytosol] + H+ [cytosol] + 2 Phosphate [cytosol] | several | 3.6.3.27 | WP_084350030.1 or (WP_084350027.1 and WP_084350028.1 and WP_084350029.1 and WP_084350030.1) | -
PIt7: Phosphate transport in/out via three Na+ symporter | 3 Sodium [extracellular space] + Phosphate [extracellular space] -> 3 Sodium [cytosol] + Phosphate [cytosol] | several | - | WP_084354917.1 | -
PTRCabc: Putrescine transport via ABC system | ATP [cytosol] + H2O [cytosol] + Putrescine [extracellular space] -> ADP [cytosol] + H+ [cytosol] + Phosphate [cytosol] + Putrescine [cytosol] | several | 3.6.3.31 | (WP_084349961.1 and WP_084350218.1 and WP_084350219.1 and WP_084350221.1) or (WP_084350513.1 and WP_084350515.1 and WP_084350517.1 and WP_084350519.1) | -
RIBabc: D-ribose transport via ABC system | ATP [cytosol] + H2O [cytosol] + D-Ribose [extracellular space] -> ADP [cytosol] + H+ [cytosol] + Phosphate [cytosol] + D-Ribose [cytosol] | several | 3.6.3.17 | WP_084350070.1 and WP_084350844.1 and WP_084354640.1 | -
SERabcpp: L-serine transport via ABC system (periplasm) | ATP [cytosol] + H2O [cytosol] + L-Serine [periplasm] -> ADP [cytosol] + H+ [cytosol] + Phosphate [cytosol] + L-Serine [cytosol] | several | - | WP_084350012.1 and WP_084350015.1 and WP_084350016.1 and WP_084350017.1 and WP_084350018.1 | -
SO4t2: Sulfate transport in via proton symport | H+ [extracellular space] + Sulfate [extracellular space] -> H+ [cytosol] + Sulfate [cytosol] | several | - | WP_084350700.1 or WP_084353362.1 | -
SPMDabc: Spermidine transport via ABC system | ATP [cytosol] + H2O [cytosol] + Spermidine [extracellular space] -> ADP [cytosol] + H+ [cytosol] + Phosphate [cytosol] + Spermidine [cytosol] | several | 3.6.3.31 | WP_084349961.1 and WP_084350218.1 and WP_084350219.1 and WP_084350221.1 | -
St: Sulfur diffusion | Sulfur [extracellular space] <-> Sulfur [cytosol] | several | - | none (spontaneous) | -
SUCRabcpp_syn: Sucrose ABC transporter (periplasm) | ATP [cytosol] + H2O [cytosol] + Sucrose [periplasm] -> ADP [cytosol] + H+ [cytosol] + Phosphate [cytosol] + Sucrose [cytosol] | several | - | WP_084350158.1 and WP_084350159.1 and WP_084350160.1 and WP_084353116.1 | -
THMabc: Thiamine transport via ABC system | ATP [cytosol] + H2O [cytosol] + Thiamin [extracellular space] -> ADP [cytosol] + H+ [cytosol] + Phosphate [cytosol] + Thiamin [cytosol] | several | - | WP_084350423.1 and WP_084350424.1 and WP_084350425.1 | -
TREabc: Trehalose  transport via ABC system | ATP [cytosol] + H2O [cytosol] + Trehalose [extracellular space] -> ADP [cytosol] + H+ [cytosol] + Phosphate [cytosol] + Trehalose [cytosol] | several | - | WP_084350070.1 and WP_084350844.1 and WP_084354640.1 | -
TREpts: Trehalose transport via PEP:Pyr PTS | Phosphoenolpyruvate [cytosol] + Trehalose [extracellular space] -> Pyruvate [cytosol] + Alpha,alpha'-Trehalose 6-phosphate [cytosol] | several | 2.7.1.69 | - | -
URAt2: Uracil transport in via proton symport | H+ [extracellular space] + Uracil [extracellular space] -> H+ [cytosol] + Uracil [cytosol] | several | - | WP_084354959.1 | -
URATEt_1: Urate permease | H+ [extracellular space] + Urate [extracellular space] <-> H+ [cytosol] + Urate [cytosol] | several | - | WP_084352794.1 | -
VALabc: L-valine transport via ABC system | ATP [cytosol] + H2O [cytosol] + L-Valine [extracellular space] -> ADP [cytosol] + H+ [cytosol] + Phosphate [cytosol] + L-Valine [cytosol] | several | - | WP_084350012.1 and WP_084351691.1 and WP_084353065.1 and WP_084354862.1 and WP_084355095.1 | -
XANt2: Xanthine transport in via proton symport | H+ [extracellular space] + Xanthine [extracellular space] -> H+ [cytosol] + Xanthine [cytosol] | several | - | WP_084350683.1 or WP_084352794.1 | -
XYLabc: D-xylose transport via ABC system | ATP [cytosol] + H2O [cytosol] + D-Xylose [extracellular space] -> ADP [cytosol] + H+ [cytosol] + Phosphate [cytosol] + D-Xylose [cytosol] | several | - | (WP_084350070.1 and WP_084350844.1 and WP_084354640.1) or (WP_084352905.1 and WP_084353083.1 and WP_084353105.1) or (WP_084353969.1 and WP_084353970.1 and WP_084353991.1) or (WP_084349775.1 and WP_084349972.1 and WP_084355001.1 and WP_084355002.1 and WP_084355003.1) | -
Cuabc: Copper transport via ABC system | ATP [cytosol] + H2O [cytosol] + Cu2+ [extracellular space] -> ADP [cytosol] + Cu2+ [cytosol] + H+ [cytosol] + Phosphate [cytosol] | several | 3.6.3.4 | - | -
Cut1: Copper export via ATPase | ATP [cytosol] + Cu2+ [cytosol] + H2O [cytosol] -> ADP [cytosol] + H+ [cytosol] + Phosphate [cytosol] + Cu2+ [extracellular space] | several | 3.6.3.4 | WP_084350187.1 | -